Proline biosynthesis I

Organism: Selaginella moellendorffii
Source: Plant Reactome R-SMO-1119631; GO: L-proline biosynthetic process (GO:0055129)

Inferred computationally, by protein orthology, from the curated rice pathway; names of forms and residue numbers follow that pathway's proteins.

Parent pathway: Amino acid biosynthesis

Steps, following the curated links (steps without a link are placed after those that make their inputs):

1. glutamate 5-kinase
L-Glu + ATP => L-glutamate-5-phosphate + ADP
Compartment: cytosol
Catalysed by: Homologues of Glutamate 5-kinase/Glutamate-5-semialdehyde dehydrogenase (LOC_OS05G38150), glutamate 5-kinase activity (EC 2.7.2.11)
Where:
  L-Glu = L-glutamate(1-)
  L-glutamate-5-phosphate = L-gamma-glutamyl phosphate
  Homologues of Glutamate 5-kinase/Glutamate-5-semialdehyde dehydrogenase (LOC_OS05G38150) = any of LOC9646044, LOC9647443
Follows, from another pathway: Glutaminase (in Citrulline biosynthesis)
Next: step 2

2. glutamate-5-semialdehyde dehydrogenase
L-glutamate-5-phosphate + NADPH + H+ => L-Glu5S + Pi + NADP+
Compartment: cytosol
Catalysed by: Homologues of Glutamate 5-kinase/Glutamate-5-semialdehyde dehydrogenase (LOC_OS05G38150), glutamate-5-semialdehyde dehydrogenase (NADP+) activity (EC 1.2.1.41)
Where:
  L-Glu5S = L-glutamic 5-semialdehyde zwitterion
Leads on, in another pathway, to: ornithine aminotransferase (in Proline biosynthesis V (from arginine)); ornithine aminotransferase (L-glutamate-5-semialdehyde to L-ornithine) (in Citrulline biosynthesis)

3. pyrroline-5-carboxylate reductase
1PYR-5COOH + NAD(P)H + H+ => L-Pro + NAD(P)+
Compartment: cytosol
Catalysed by: Homologues of pyrroline-5-carboxylate reductase (LOC_OS01G71990.1), pyrroline-5-carboxylate reductase activity (EC 1.5.1.2)
Where:
  1PYR-5COOH = (S)-1-pyrroline-5-carboxylate
  NAD(P)H = any of NADH, NADPH
  L-Pro = L-proline zwitterion
  NAD(P)+ = any of NAD+, NADP+
  Homologues of pyrroline-5-carboxylate reductase (LOC_OS01G71990.1) = any of LOC9651810, LOC9630237

Members (4): LOC9630237, LOC9646044, LOC9647443, LOC9651810